DNA damage response > DNA repair polymerase activities
Marchantia polymorpha, MapMan bin assignment (PLAZA 5.0)

Identifier: 14.2
Parent bin: DNA damage response
Child terms with annotated genes: DNA damage response > DNA repair polymerase activities > DNA polymerase eta (POLH) (3); DNA damage response > DNA repair polymerase activities > DNA polymerase theta (TEB) (1); DNA damage response > DNA repair polymerase activities > DNA polymerase lambda (POLL) (2); DNA damage response > DNA repair polymerase activities > DNA polymerase (REV1) (1); DNA damage response > DNA repair polymerase activities > DNA polymerase zeta heterodimer (2)

DNA damage response > DNA repair polymerase activities > DNA polymerase eta (POLH) (3):
- Mapoly0044s0119
- Mapoly0100s0031
- Mapoly0226s0007

DNA damage response > DNA repair polymerase activities > DNA polymerase theta (TEB) (1):
Mapoly0097s0045

DNA damage response > DNA repair polymerase activities > DNA polymerase lambda (POLL) (2):
- Mapoly0057s0101
- Mapoly0078s0005

DNA damage response > DNA repair polymerase activities > DNA polymerase (REV1) (1):
Mapoly0216s0004

DNA damage response > DNA repair polymerase activities > DNA polymerase zeta heterodimer (2):
Mapoly0023s0023 Mapoly0082s0049
